# Phenylalanine, tyrosine and tryptophan biosynthesis - Schizosaccharomyces pombe (fission yeast)
KEGG pathway spo00400
Organism: Schizosaccharomyces pombe (fission yeast) (Eukaryotes > Fungi > Ascomycetes > Schizosaccharomycetes)
Genes are placed on KEGG's reference pathway by orthology. The organism may not use every step.
Class: Metabolism > Amino acid metabolism

Shikimate pathway, phosphoenolpyruvate + erythrose-4P => chorismate (module M00022, complete in this genome)
1) Phosphoenolpyruvate + D-Erythrose 4-phosphate => 2-Dehydro-3-deoxy-D-arabino-heptonate 7-phosphate. Phosphoenolpyruvate + D-Erythrose 4-phosphate + H2O <=> 2-Dehydro-3-deoxy-D-arabino-heptonate 7-phosphate + Orthophosphate (R01826, EC 2.5.1.54). Catalysed by 3-deoxy-7-phosphoheptulonate synthase: SPOM_SPAP8A3.07C (2542597), SPOM_SPAC24H6.10C (2542631).
2) 2-Dehydro-3-deoxy-D-arabino-heptonate 7-phosphate => 3-Dehydroquinate. 2-Dehydro-3-deoxy-D-arabino-heptonate 7-phosphate <=> 3-Dehydroquinate + Orthophosphate (R03083, EC 4.2.3.4). Catalysed by pentafunctional AROM polypeptide: aro1 (2542115).
3) 3-Dehydroquinate <=> 3-Dehydroshikimate. 3-Dehydroquinate <=> 3-Dehydroshikimate + H2O (R03084, EC 4.2.1.10). Catalysed by pentafunctional AROM polypeptide: aro1.
4) 3-Dehydroshikimate <=> Shikimate. Shikimate + NADP+ <=> 3-Dehydroshikimate + NADPH + H+ (R02413, EC 1.1.1.25). Catalysed by pentafunctional AROM polypeptide: aro1.
5) Shikimate => Shikimate 3-phosphate. ATP + Shikimate <=> ADP + Shikimate 3-phosphate (R02412, EC 2.7.1.71). Catalysed by pentafunctional AROM polypeptide: aro1.
6) Shikimate 3-phosphate <=> 5-O-(1-Carboxyvinyl)-3-phosphoshikimate. Phosphoenolpyruvate + Shikimate 3-phosphate <=> Orthophosphate + 5-O-(1-Carboxyvinyl)-3-phosphoshikimate (R03460, EC 2.5.1.19). Catalysed by pentafunctional AROM polypeptide: aro1.
7) 5-O-(1-Carboxyvinyl)-3-phosphoshikimate => Chorismate. 5-O-(1-Carboxyvinyl)-3-phosphoshikimate <=> Chorismate + Orthophosphate (R01714, EC 4.2.3.5). Catalysed by chorismate synthase: aro2 (2538817).

Tryptophan biosynthesis, chorismate => tryptophan (module M00023, complete in this genome)
1) Chorismate => Anthranilate. Chorismate + Ammonia <=> Anthranilate + Pyruvate + H2O (R00985, EC 4.1.3.27). Catalysed by anthranilate synthase component I: trp3 (2538842); anthranilate synthase / indole-3-glycerol phosphate synthase / phosphoribosylanthranilate isomerase: trp1 (2539973). Alternatively: Chorismate + L-Glutamine <=> Anthranilate + Pyruvate + L-Glutamate (R00986, EC 4.1.3.27). Catalysed by anthranilate synthase component I: trp3; anthranilate synthase / indole-3-glycerol phosphate synthase / phosphoribosylanthranilate isomerase: trp1.
2) Anthranilate <=> N-(5-Phospho-D-ribosyl)anthranilate. N-(5-Phospho-D-ribosyl)anthranilate + Diphosphate <=> Anthranilate + 5-Phospho-alpha-D-ribose 1-diphosphate (R01073, EC 2.4.2.18). Catalysed by anthranilate phosphoribosyltransferase: trp4 (2540065).
3) N-(5-Phospho-D-ribosyl)anthranilate <=> 1-(2-Carboxyphenylamino)-1-deoxy-D-ribulose 5-phosphate (R03509, EC 5.3.1.24). Catalysed by anthranilate synthase / indole-3-glycerol phosphate synthase / phosphoribosylanthranilate isomerase: trp1.
4) 1-(2-Carboxyphenylamino)-1-deoxy-D-ribulose 5-phosphate <=> Indoleglycerol phosphate. 1-(2-Carboxyphenylamino)-1-deoxy-D-ribulose 5-phosphate <=> Indoleglycerol phosphate + CO2 + H2O (R03508, EC 4.1.1.48). Catalysed by anthranilate synthase / indole-3-glycerol phosphate synthase / phosphoribosylanthranilate isomerase: trp1.
5) Indoleglycerol phosphate <=> L-Tryptophan. L-Serine + Indoleglycerol phosphate <=> L-Tryptophan + D-Glyceraldehyde 3-phosphate + H2O (R02722, EC 4.2.1.20). Catalysed by tryptophan synthase: trp2 (2542240).

Phenylalanine biosynthesis, chorismate => phenylpyruvate => phenylalanine (module M00024, complete in this genome)
1) Chorismate <=> Prephenate (R01715, EC 5.4.99.5). Catalysed by chorismate mutase: aro7 (2542334).
2) Prephenate => Phenylpyruvate. Prephenate <=> Phenylpyruvate + H2O + CO2 (R01373, EC 4.2.1.51). Catalysed by prephenate dehydratase: pha2 (2540319).
3) Phenylpyruvate <=> L-Phenylalanine. L-Phenylalanine + 2-Oxoglutarate <=> Phenylpyruvate + L-Glutamate (R00694, EC 2.6.1.1, 2.6.1.5, 2.6.1.57, 2.6.1.9). Catalysed by histidinol-phosphate aminotransferase: his3 (2539698); aromatic amino acid aminotransferase I / 2-aminoadipate transaminase: SPOM_SPAC56E4.03 (2543350), SPOM_SPBC1773.13 (2540092), SPOM_SPCC569.07 (2538779); aspartate aminotransferase, cytoplasmic: caa1 (2543020); aspartate aminotransferase, mitochondrial: maa1 (2541186).

Tyrosine biosynthesis, chorismate => HPP => tyrosine (module M00025, complete in this genome)
1) Chorismate <=> Prephenate. Reaction R01715 (aro7), as in step 1 of module M00024.
2) Prephenate <=> 3-(4-Hydroxyphenyl)pyruvate. Prephenate + NADP+ <=> 3-(4-Hydroxyphenyl)pyruvate + CO2 + NADPH + H+ (R01730, EC 1.3.1.13). Catalysed by prephenate dehydrogenase (NADP+): tyr1 (2539274).
3) 3-(4-Hydroxyphenyl)pyruvate <=> L-Tyrosine. L-Tyrosine + 2-Oxoglutarate <=> 3-(4-Hydroxyphenyl)pyruvate + L-Glutamate (R00734, EC 2.6.1.1, 2.6.1.5, 2.6.1.57, 2.6.1.9). Catalysed by histidinol-phosphate aminotransferase: his3; aromatic amino acid aminotransferase I / 2-aminoadipate transaminase: SPOM_SPAC56E4.03, SPOM_SPBC1773.13, SPOM_SPCC569.07; aspartate aminotransferase, cytoplasmic: caa1; aspartate aminotransferase, mitochondrial: maa1.

Further reactions
  L-Arogenate => L-Phenylalanine. L-Arogenate <=> L-Phenylalanine + H2O + CO2 (R00691, EC 4.2.1.51). Catalysed by prephenate dehydratase: pha2.

Compounds on the reference map, across all species
Phosphoenolpyruvate; L-Tryptophan; L-Phenylalanine; L-Tyrosine; Anthranilate; 5-Phospho-alpha-D-ribose 1-diphosphate; Phenylpyruvate; 3,4-Dihydroxybenzoate; Chorismate; Prephenate; D-Erythrose 4-phosphate; Quinate; D-Fructose 1,6-bisphosphate; L-Aspartate 4-semialdehyde; Indole; Shikimate; 3-Hydroxybenzoate; L-Arogenate; 3-Dehydroquinate; D-Fructose 1-phosphate; 3-(4-Hydroxyphenyl)pyruvate; 5-O-(1-Carboxyvinyl)-3-phosphoshikimate; 1-(2-Carboxyphenylamino)-1-deoxy-D-ribulose 5-phosphate; 3-Dehydroshikimate; Shikimate 3-phosphate; Indoleglycerol phosphate; N-(5-Phospho-D-ribosyl)anthranilate; 2-Dehydro-3-deoxy-D-arabino-heptonate 7-phosphate; 6-Deoxy-5-ketofructose 1-phosphate; 2-Amino-3,7-dideoxy-D-threo-hept-6-ulosonic acid; L-Homophenylalanine; 2-Oxo-4-phenylbutyric acid; 2-Benzylmalic acid; 3-Benzylmalic acid; (4R,5R)-4,5-Dihydroxycyclohexa-1(6),2-diene-1-carboxylate

Modules complete in this genome
  Shikimate pathway, phosphoenolpyruvate + erythrose-4P => chorismate (M00022)
  Tryptophan biosynthesis, chorismate => tryptophan (M00023)
  Phenylalanine biosynthesis, chorismate => phenylpyruvate => phenylalanine (M00024)
  Tyrosine biosynthesis, chorismate => HPP => tyrosine (M00025)

Related pathways
  Glycolysis / Gluconeogenesis; Pentose phosphate pathway; Ubiquinone and other terpenoid-quinone biosynthesis; Tyrosine metabolism; Phenylalanine metabolism; Tryptophan metabolism; Carbon fixation by Calvin cycle; Folate biosynthesis
